Pathway: Inflammatory bowel disease - Odobenus rosmarus divergens (Pacific walrus)
KEGG pathway oro05321
Organism: Odobenus rosmarus divergens (Pacific walrus) (Eukaryotes > Animals > Mammals > Carnivora)
The steps and any description are KEGG's general ones. This genome's genes are matched to them by orthology.
Class: Human Diseases > Immune disease

Interactions and regulation (reference wiring, genes placed by orthology)
- TLR5 activates NFKB1/RELA.
- NFKB1/RELA induces expression of TNF.
- TLR2/101367407 [TLR2] activates NFKB1/RELA.
- TLR4 activates NFKB1/RELA.
- IFNG activates IFNGR1.
- IFNGR1 activates STAT1.
- STAT1 induces expression of TBX21.
- TBX21 inhibits and induces expression of IL4 and IL5.
- TBX21 induces expression of IL12RB2.
- IL12RB2 activates STAT4.
- IL12RB2 indirectly induces expression of IL18R1/IL18RAP.
- STAT4 induces expression of IL2.
- IL18R1/IL18RAP indirectly activates JUN and NFKB1/RELA.
- JUN induces expression of IFNG.
- NFKB1/RELA induces expression of IFNG.
- IL18 activates IL18R1/IL18RAP.
- NFKB1/RELA induces expression of IL12A/IL12B.
- IL12A/IL12B activates IL12RB2 and IL12RB1.
- IL12RB1 activates STAT4.
- IL12RB1 indirectly induces expression of IL18R1/IL18RAP.
- TGFB1/TGFB2/TGFB3 indirectly activates SMAD2/SMAD3.
- IL6 indirectly activates STAT3.
- STAT3 induces expression of IL21.
- IL21 activates IL21R.
- IL21R activates STAT3.
- STAT3 indirectly activates IL23R.
- IL23R activates STAT3.
- STAT3 induces expression of RORC and RORA.
- RORA induces expression of IL17A/IL17F and IL22.
- RORC induces expression of IL17A/IL17F and IL22.
- FOXP3 inhibits RORC.
- IL23A activates IL23R and IL12RB1.
- IL12RB1 activates STAT3.
- IL4 activates IL4R and IL2RG.
- IL2RG activates STAT6.
- STAT6 induces expression of GATA3 and IL10.
- GATA3 indirectly induces expression of IL4.
- GATA3 induces expression of IL5 and IL13.
- GATA3 indirectly inhibits IFNG.
- IL4R activates STAT6.
- MAF induces expression of IL4.
- NFATC1 induces expression of IL4.
- TGFB1/TGFB2/TGFB3 indirectly activates FOXP3.

Genes
- NFKB1 (101371488): nuclear factor NF-kappa-B p105 subunit isoform X1 [K02580]
- TNF (101368209): tumor necrosis factor [K03156]
- IL1A (101382716): interleukin-1 alpha isoform X1 [K04383]
- NFATC1 (101385449): nuclear factor of activated T-cells, cytoplasmic 1 [K04446]
- JUN (101368207): transcription factor AP-1 isoform X1 [K04448]
- SMAD2 (101385419): mothers against decapentaplegic homolog 2 isoform X1 [K04500]
- IL1B (101383005): interleukin-1 beta [K04519]
- IFNG (101382125): interferon gamma [K04687]
- STAT3 (101373587): signal transducer and activator of transcription 3 isoform X1 [K04692]
- RELA (101381225): transcription factor p65 [K04735]
- IL12RB1 (101372587): interleukin-12 receptor subunit beta-1 [K05063]
- IL12RB2 (101376489): interleukin-12 receptor subunit beta-2 isoform X1 [K05064]
- IL23R (101377662): interleukin-23 receptor [K05065]
- IL2RG (101374379): cytokine receptor common subunit gamma [K05070]
- IL4R (101373228): interleukin-4 receptor subunit alpha [K05071]
- IL21R (101382783): interleukin-21 receptor [K05075]
- IFNGR1 (101375882): interferon gamma receptor 1 [K05132]
- IL18R1 (101382041): interleukin-18 receptor 1 [K05173]
- IL18RAP (101382626): interleukin-18 receptor accessory protein [K05174]
- IL6 (101377851): interleukin-6 isoform X1 [K05405]
- IL12A (101367178): interleukin-12 subunit alpha [K05406]
- IL12B (101372789): interleukin-12 subunit beta isoform X1 [K05425]
- IL23A (101367844): interleukin-23 subunit alpha [K05426]
- IL5 (101383696): interleukin-5 [K05428]
- IL2 (101386196): interleukin-2 [K05429]
- IL4 (101384443): interleukin-4 [K05430]
- IL21 (101385902): interleukin-21 [K05434]
- IL13 (101365728): interleukin-13 [K05435]
- IL10 (101379900): interleukin-10 [K05443]
- IL22 (101382340): interleukin-22 isoform X2 [K05445]
- IL18 (101368106): interleukin-18 isoform X1 [K05482]
- IL17A (101368993): interleukin-17A isoform X1 [K05489]
- IL17F (101369595): interleukin-17F [K05494]
- 101367969: HLA class II histocompatibility antigen, DO alpha chain [K06752]
- 101368848: LOW QUALITY PROTEIN: HLA class II histocompatibility antigen, DP beta 1 chain [K06752]
- 101370206: SLA class II histocompatibility antigen, DQ haplotype D alpha chain-like [K06752]
- 101370503: HLA class II histocompatibility antigen, DQ beta 1 chain-like isoform X1 [K06752]
- 101370728: DLA class II histocompatibility antigen, DR-1 beta chain-like [K06752]
- 101371503: HLA class II histocompatibility antigen, DM beta chain [K06752]
- 101371809: HLA class II histocompatibility antigen, DO beta chain [K06752]
- 101372107: HLA class II histocompatibility antigen, DM alpha chain [K06752]
- 101372409: LOW QUALITY PROTEIN: HLA class II histocompatibility antigen, DP alpha 1 chain [K06752]
- 101379071: HLA class II histocompatibility antigen, DR alpha chain [K06752]
- 101379947: H-2 class II histocompatibility antigen, E-S beta chain-like [K06752]
- 101380246: DLA class II histocompatibility antigen, DR-1 beta chain-like [K06752]
- 101380534: HLA class II histocompatibility antigen, DR alpha chain-like [K06752]
- RORA (101385407): nuclear receptor ROR-alpha isoform X1 [K08532]
- RORC (101386501): nuclear receptor ROR-gamma isoform X1 [K08534]
- MAF (101373956): transcription factor Maf [K09035]
- TLR2 (101363280): toll-like receptor 2 [K10159]
- 101367407: uncharacterized protein LOC101367407 [K10159]
- TLR4 (101371071): toll-like receptor 4 [K10160]
- FOXP3 (101365686): forkhead box protein P3 isoform X1 [K10163]
- NOD2 (101374813): nucleotide-binding oligomerization domain-containing protein 2 [K10165]
- TBX21 (101376193): T-box transcription factor TBX21 [K10166]
- TLR5 (101363671): LOW QUALITY PROTEIN: toll-like receptor 5 [K10168]
- STAT1 (101378785): signal transducer and activator of transcription 1-alpha/beta [K11220]
- STAT4 (101379077): signal transducer and activator of transcription 4 [K11222]
- STAT6 (101375468): signal transducer and activator of transcription 6 isoform X1 [K11225]
- TGFB1 (101385166): transforming growth factor beta-1 [K13375]
- TGFB2 (101380860): transforming growth factor beta-2 isoform X1 [K13376]
- TGFB3 (101364584): transforming growth factor beta-3 [K13377]
- GATA3 (101383853): trans-acting T-cell-specific transcription factor GATA-3 isoform X1 [K17895]
- SMAD3 (101367515): mothers against decapentaplegic homolog 3 [K23605]
